L-tryptophan biosynthesis in Brettanomyces nanus

Class: Amino-acid biosynthesis. Proteins placed by automatic annotation (unreviewed entries).

Sub-pathway: L-tryptophan from chorismate
Step 4 of 5: indole-3-glycerol-phosphate synthase (EC 4.1.1.48); anthranilate synthase (EC 4.1.3.27). Genes: TRP3 (FOA43_001353, A0A875S433)
  1-(2-carboxyphenylamino)-1-deoxy-D-ribulose 5-phosphate + H(+) = (1S,2R)-1-C-(indol-3-yl)glycerol 3-phosphate + CO2 + H2O [RHEA:23476]
  chorismate + L-glutamine = anthranilate + pyruvate + L-glutamate + H(+) [RHEA:21732]
Step 5 of 5: tryptophan synthase (EC 4.2.1.20). Genes: TRP5 (FOA43_003526, A0A875RQ83)
  (1S,2R)-1-C-(indol-3-yl)glycerol 3-phosphate + L-serine = D-glyceraldehyde 3-phosphate + L-tryptophan + H2O [RHEA:10532]

Not placed at a step:
Other members. Genes: FOA43_001120 (A0A875RXL6), TRP2 (FOA43_001540, A0A875RYJ1)
